# Protein modification > glycosylation > N-linked glycosylation > oligosaccharyl transferase (OST) complex > component DGL1

Organism: Zea mays
Source: MapMan bin assignment (PLAZA 5.0)

Genes assigned to this bin (2):
- LOC100191802 (dolichyl-diphosphooligosaccharide--protein glycosyltransferase 48 kDasubunit)
- LOC100274092 (dolichyl-diphosphooligosaccharide--protein glycosyltransferase 48 kDasubunit)

Identifier: 18.1.1.5.5
Parent bin: Protein modification > glycosylation > N-linked glycosylation > oligosaccharyl transferase (OST) complex
